Target: SLCO2B1
Organism: Homo sapiens
Evidence: text mining, prediction, high-throughput screens or automatic expansion of pathway diagrams; not curated as such by hand
Identifier: O94956
Protein name: Solute carrier organic anion transporter family member 2B1

Text-mined or predicted regulation:
- AHR (Aryl hydrocarbon receptor) induces transcription of SLCO2B1 [GEREDB; PMID 15919853]
- Transcription factors without a cited paper, each regulates transcription of SLCO2B1: ADNP, ATF7, BRF2, FOXK2, GATA6, GFI1B, HMBOX1, KLF5, MEIS2, NR2F6, RXRA, SREBF2, TFAP4, ZNF24 [ReMap, DoRothEA confidence D]; CEBPA, CTCF, E2F1, EGR1, ESR1, ETS1, FOS, GATA3, SOX2, STAT1, ZNF263 [PAZAR, DoRothEA confidence D]; HNF4A [ENCODE-proximal, HOCOMOCO, JASPAR, PAZAR, ReMap, DoRothEA confidence B]; HNF4G [ENCODE-proximal, HOCOMOCO, JASPAR, ReMap, DoRothEA confidence C]; TCF4 [ENCODE-proximal]; TFAP2C [ARACNe-GTEx, PAZAR, DoRothEA confidence D]